One subsystem of Hypericibacter-adhaerens (paromita98/RECONSTRUCTION-OF-GENOME-SCALE-METABOLIC-MODEL), a genome-scale metabolic model of Hypericibacter adhaerens: 12 reactions and 14 genes.

- 2 Cytochrome c3+ [extracellular space] + Ubiquinol-8 [extracellular space] => 2 H+ [cytosol] + 2 Cytochrome c2+ [extracellular space] + Ubiquinone-8 [extracellular space]. ubiquinol---cytochrome-c reductase (EC 7.1.1.8, 1.10.2.2), encoded by NZ_CP042582_1_1038183_1039370.
- 4 H+ + O2 + 4 Cytochrome c2+ => 2 H2O + 4 Cytochrome c3+ in the cytosol. Ferrocytochrome-c:oxygen oxidoreductase (EC 1.9.3.1), encoded by (NZ_CP042582_1_751899_753356 or NZ_CP042582_1_861185_862786) and (NZ_CP042582_1_753386_754063 or NZ_CP042582_1_860386_861090) and NZ_CP042582_1_864673_865464.
- 2 Cytochrome c3+ + QH2 => 2 H+ + 2 Cytochrome c2+ + Q in the cytosol. Ubiquinol:ferricytochrome-c oxidoreductase (EC 7.1.1.8, 1.10.2.2), encoded by NZ_CP042582_1_1038183_1039370.
- H+ [cytosol] + 2 Cytochrome c3+ [cytosol] + mql7 [cytosol] <=> 2 Cytochrome c2+ [cytosol] + 3 H+ [extracellular space] + Menaquinone 7 [cytosol]. cytochrome-c reductase (menaquinol 7: 3 protons) (EC 7.1.1.8, 1.10.2.2), encoded by NZ_CP042582_1_1038183_1039370.
- H+ + NADH + Q => NAD + QH2 in the cytosol. NADH:ubiquinone oxidoreductase (EC 1.6.5.9), encoded by (NZ_CP042582_1_209980_208742 or NZ_CP042582_1_2616439_2615303) and NZ_CP042582_1_2608149_2606884 and NZ_CP042582_1_2610258_2608333 and NZ_CP042582_1_2612794_2611769 and NZ_CP042582_1_2618575_2617184.
- 2 Cytochrome c3+ [cytosol] + Ubiquinol-8 [cytosol] => 2 Cytochrome c2+ [cytosol] + 2 H+ [extracellular space] + Ubiquinone-8 [cytosol]. cytochrome-c reductase (ubiquinol8: 4 protons translocated) (EC 7.1.1.8, 1.10.2.2), encoded by NZ_CP042582_1_1038183_1039370.
- Fumarate + Menaquinol 8 => Succinate + Menaquinone 8 in the cytosol. fumarate reductase (EC 1.3.5.1), encoded by NZ_CP042582_1_5242369_5241689 or NZ_CP042582_1_5247734_5245953.
- Succinate + Ubiquinone-8 => Fumarate + Ubiquinol-8 in the cytosol. fumarate reductase complex (i.e. FRD, involved in anaerobic respiration, repressed in aerobic respiration) (EC 1.3.5.1), encoded by NZ_CP042582_1_5242369_5241689 or NZ_CP042582_1_5247734_5245953.
- Fumarate + 2-Demethylmenaquinol 8 => Succinate + 2-Demethylmenaquinone 8 in the cytosol. fumarate reductase (EC 1.3.5.1), encoded by NZ_CP042582_1_5242369_5241689 or NZ_CP042582_1_5247734_5245953.
- Succinate + Ubiquinone-6 => Fumarate + Ubiquinol-6 in the cytosol. Succinic dehydrogenase (EC 1.3.5.1), encoded by NZ_CP042582_1_5242369_5241689 or NZ_CP042582_1_5247734_5245953.
- Fumarate [cytosol] + mql7 [extracellular space] <=> Succinate [cytosol] + Menaquinone 7 [extracellular space]. succinate dehydrogenase (menaquinol 7:0 proton) (EC 1.3.5.1), encoded by NZ_CP042582_1_5242369_5241689 or NZ_CP042582_1_5247734_5245953.
- Fumarate [cytosol] + methymenaquinol 7 [extracellular space] => Succinate [cytosol] + methylmenaquinone 7 [extracellular space]. succinate dehydrogenase (methylmenaquinol 7: 0proton) (EC 1.3.5.1), encoded by NZ_CP042582_1_5242369_5241689 or NZ_CP042582_1_5247734_5245953.

Subsystem: aerobic respiration II (cytochrome c) (yeast)